Citric acid cycle in Oceanobacillus jeddahense S5
Subsystem of AGORA2 Oceanobacillus jeddahense S5, a genome-scale metabolic model of Oceanobacillus jeddahense S5, version 2.01. It holds 19 reactions and 20 genes.
Reactions are grouped by the subsystem they have in other AGORA2 strains.

1. aconitase (half-reaction A, Citrate hydro-lyase), EC 4.2.1.3
   Citrate ⇌ cis-Aconitate + H2O  (cytoplasm)
   Genes: (BN986_RS20810 or BN986_RS24960 or BN986_RS02105) and BN986_RS24960

2. aconitase (half-reaction B, Isocitrate hydro-lyase), EC 4.2.1.3
   cis-Aconitate + H2O ⇌ Isocitrate  (cytoplasm)
   Genes: BN986_RS24960 and (BN986_RS20810 or BN986_RS24960 or BN986_RS02105)

3. Oxaloacetate synthase, reversible, EC 2.3.3.1, 2.3.3.3, 4.1.3.7
   Citrate + CoA + H+ ⇌ Acetyl-CoA + H2O + Oxaloacetate  (cytoplasm)
   Genes: BN986_RS10705 or BN986_RS17480

4. Malate Dehydrogenase, EC 1.1.1.299, 1.1.1.37
   L-malate + NAD+ ⇌ H+ + NADH + Oxaloacetate  (cytoplasm)
   Genes: BN986_RS18810 or BN986_RS16610 or BN986_RS10715 or BN986_RS04860

5. phosphoenolpyruvate carboxykinase, EC 4.1.1.49
   ATP + Oxaloacetate → ADP + CO2 + Phosphoenolpyruvate  (cytoplasm)
   Genes: BN986_RS07635

6. succinate dehyrdogenase, EC 1.3.99.1
   FADH2 + Ubiquinone-8 ⇌ FAD + Ubiquinol-8  (cytoplasm)
   Genes: (BN986_RS15580 and BN986_RS15575) or BN986_RS15585

7. 3-Carboxy-1-hydroxypropyl-ThPP:lipoamide, EC 1.2.4.2
   3-Carboxy-1-hydroxypropyl-ThPP + lipoamide ⇌ S-Succinyldihydrolipoamide + Thiamine diphosphate  (cytoplasm)
   Genes: BN986_RS16480

8. 2-oxoglutarate dehydrogenase, EC 1.2.4.2
   2-Oxoglutarate + H+ + Thiamine diphosphate → 3-Carboxy-1-hydroxypropyl-ThPP + CO2  (cytoplasm)
   Genes: BN986_RS16480

9. fumarate reductase, EC 1.3.99.1
   Fumarate + Menaquinol 8 → Menaquinone 8 + Succinate  (cytoplasm)
   Genes: BN986_RS15580 or (unknown gene and BN986_RS15585 and BN986_RS04875 and unknown genes or (BN986_RS15575 and BN986_RS15580)

10. Malate dehydrogenase (menaquinone 8 as acceptor), EC 1.1.5.4
   L-malate + Menaquinone 8 → Menaquinol 8 + Oxaloacetate  (cytoplasm)
   Genes: BN986_RS20415

11. succinate dehydrogenase, EC 1.3.5.2
   FAD + Succinate ⇌ FADH2 + Fumarate  (cytoplasm)
   Genes: (BN986_RS15575 and BN986_RS15585 and BN986_RS15580) or BN986_RS04875

12. fumarate reductase, EC 1.3.99.1
   2-Demethylmenaquinol 8 + Fumarate → 2-Demethylmenaquinone 8 + Succinate  (cytoplasm)
   Genes: BN986_RS15580 or (unknown gene and BN986_RS15585 and BN986_RS04875 and unknown genes or (BN986_RS15580 and BN986_RS15575)

13. succinate dehydrogenase (irreversible), EC 1.3.5.2
   Ubiquinone-8 + Succinate → Fumarate + Ubiquinol-8  (cytoplasm)
   Genes: BN986_RS15580 or (BN986_RS04875 and BN986_RS15585 and unknown genes or (BN986_RS15580 and BN986_RS15575)

14. fumarate reductase, EC 1.3.99.1
   Fumarate + Ubiquinol-8 → Ubiquinone-8 + Succinate  (cytoplasm)

15. succinyl-CoA synthetase (ADP-forming), EC 6.2.1.5
   ATP + CoA + Succinate ⇌ ADP + phosphate + Succinyl-CoA  (cytoplasm)
   Genes: BN986_RS11560 and BN986_RS11555

16. succinyl-CoA:enzyme N6-(dihydrolipoyl)lysine S-succinyltransferase, irreversible
   dihydrolipoamide + Succinyl-CoA → S-Succinyldihydrolipoamide + CoA  (cytoplasm)
   Genes: BN986_RS16475

17. Fumarase, EC 4.2.1.2
   Fumarate + H2O ⇌ L-malate  (cytoplasm)
   Genes: BN986_RS16350

18. (S)-Malate:FAD oxidoreductase, irreversible
   FAD + L-malate → FADH2 + Oxaloacetate  (cytoplasm)
   Genes: BN986_RS20415

19. Malate dehydrogenase (ubiquinone 8 as acceptor), EC 1.1.5.4
   L-malate + Ubiquinone-8 → Oxaloacetate + Ubiquinol-8  (cytoplasm)
   Genes: BN986_RS20415

Genes: BN986_RS16480, BN986_RS20810, BN986_RS24960, BN986_RS02105, BN986_RS15580, BN986_RS15585, BN986_RS04875, BN986_RS15575, BN986_RS16350, BN986_RS20415, BN986_RS18810, BN986_RS16610, BN986_RS10715, BN986_RS04860, BN986_RS10705, BN986_RS17480, BN986_RS07635, BN986_RS11560, BN986_RS11555, BN986_RS16475